# Cyanoamino acid metabolism - Pseudarthrobacter phenanthrenivorans
KEGG pathway apn00460
Organism: Pseudarthrobacter phenanthrenivorans (Prokaryotes > Bacteria > Actinomycetota > Pseudarthrobacter)
Projected from a reference pathway through KEGG orthologs, so not all of it need apply to this organism.
Class: Metabolism > Metabolism of other amino acids

Reactions
* 3-Cyano-L-alanine => gamma-Glutamyl-beta-cyanoalanine. 3-Cyano-L-alanine + L-Glutamate <=> gamma-Glutamyl-beta-cyanoalanine + H2O (R03970, EC 2.3.2.2). Catalysed by gamma-glutamyltranspeptidase / glutathione hydrolase: Asphe3_10950, Asphe3_38060.
* 3-Aminopropiononitrile => gamma-Glutamyl-beta-aminopropiononitrile. 3-Aminopropiononitrile + L-Glutamate <=> gamma-Glutamyl-beta-aminopropiononitrile + H2O (R03971, EC 2.3.2.2). Catalysed by gamma-glutamyltranspeptidase / glutathione hydrolase: Asphe3_10950, Asphe3_38060.
* Dhurrin => (S)-4-Hydroxymandelonitrile. Dhurrin + H2O <=> (S)-4-Hydroxymandelonitrile + beta-D-Glucose (R10035, EC 3.2.1.21). Catalysed by beta-glucosidase: Asphe3_30200; beta-glucosidase: Asphe3_00610, Asphe3_16900, Asphe3_28240, Asphe3_33600.
* Glycine <=> L-Serine. 5,10-Methylenetetrahydrofolate + Glycine + H2O <=> Tetrahydrofolate + L-Serine (R00945, EC 2.1.2.1). Catalysed by glycine hydroxymethyltransferase: Asphe3_02160, Asphe3_11490, Asphe3_34220.
* Prunasin => Mandelonitrile. Prunasin + H2O <=> Mandelonitrile + D-Glucose (R02558, EC 3.2.1.21). Catalysed by beta-glucosidase: Asphe3_30200; beta-glucosidase: Asphe3_00610, Asphe3_16900, Asphe3_28240, Asphe3_33600.
* Amygdalin => Prunasin. Prunasin + D-Glucose <=> Amygdalin + H2O (R02985, EC 3.2.1.21). Catalysed by beta-glucosidase: Asphe3_30200; beta-glucosidase: Asphe3_00610, Asphe3_16900, Asphe3_28240, Asphe3_33600.
* Lotaustralin => (2R)-2-Hydroxy-2-methylbutanenitrile. Lotaustralin + H2O <=> (2R)-2-Hydroxy-2-methylbutanenitrile + beta-D-Glucose (R10039, EC 3.2.1.21). Catalysed by beta-glucosidase: Asphe3_30200; beta-glucosidase: Asphe3_00610, Asphe3_16900, Asphe3_28240, Asphe3_33600.
* Linamarin => Acetone cyanohydrin. Linamarin + H2O <=> Acetone cyanohydrin + beta-D-Glucose (R10040, EC 3.2.1.21). Catalysed by beta-glucosidase: Asphe3_30200; beta-glucosidase: Asphe3_00610, Asphe3_16900, Asphe3_28240, Asphe3_33600.
